Tetrahydrofolate interconversion in Sphingomonas turrisvirgatae

Class: One-carbon metabolism. Proteins placed by automatic annotation (unreviewed entries).

Member: glycine hydroxymethyltransferase (EC 2.1.2.1); D-alanine 2-hydroxymethyltransferase (EC 2.1.2.7). Genes: glyA (BFL28_08050, A0A1E3LQJ1)
  (6R)-5,10-methylene-5,6,7,8-tetrahydrofolate + glycine + H2O = (6S)-5,6,7,8-tetrahydrofolate + L-serine [RHEA:15481]
  (6R)-5,10-methylene-5,6,7,8-tetrahydrofolate + D-alanine + H2O = 2-methylserine + (6S)-5,6,7,8-tetrahydrofolate [RHEA:10064]
Member: methylenetetrahydrofolate reductase (NADH) (EC 1.5.1.54); methylenetetrahydrofolate reductase [NAD(P)H] (EC 1.5.1.20). Genes: BFL28_05965 (A0A1E3LRH6), BFL28_05100 (A0A1E3LSF5)
  (6S)-5-methyl-5,6,7,8-tetrahydrofolate + NAD(+) = (6R)-5,10-methylene-5,6,7,8-tetrahydrofolate + NADH + H(+) [RHEA:19821]
Member: methylenetetrahydrofolate dehydrogenase (NADP(+)) (EC 1.5.1.5); methenyltetrahydrofolate cyclohydrolase (EC 3.5.4.9). Genes: folD (BFL28_15230, A0A1E3LYK4)
  (6R)-5,10-methylene-5,6,7,8-tetrahydrofolate + NADP(+) = (6R)-5,10-methenyltetrahydrofolate + NADPH [RHEA:22812]
  (6R)-5,10-methenyltetrahydrofolate + H2O = (6R)-10-formyltetrahydrofolate + H(+) [RHEA:23700]
